Gut microbiome atlas model msp_0111: Glutathione metabolism
Organism: Faecalimonas umbilicata (metagenomic species pangenome msp_0111)
9 reactions.
The model file names no subsystems; reactions are grouped by the subsystem or pathway that their identifiers have in BiGG, VMH, KEGG or MetaCyc, so a group may be only a fragment of its pathway.

1. glutathione:NADP+ oxidoreductase, EC 1.6.4.2, 1.8.1.7
   NADPH + H+ + Oxidized glutathione → NADP + 2 GSH  (cytosol)

2. glutathione hydralase (periplasmic), EC 2.3.2.2, 3.4.11.4
   H2O + GSH ⇌ L-Glutamate + Cys-Gly  (cytosol)

3. membrane alanyl aminopeptidase, EC 3.4.11.2, 3.4.11.1, 3.4.11.23, 3.4.13.3
   H2O + Cys-Gly ⇌ Glycine + L-Cysteine  (cytosol)

4. Isocitrate:NADP+ oxidoreductase (decarboxylating), EC 1.1.1.42
   NADP + Isocitrate → NADPH + CO2 + 2-Oxoglutarate  (cytosol)

5. (5-L-Glutamyl)-L-amino-acid 5-glutamyltransferase (cyclizing), EC 2.3.2.4
   gamma-Glutamylcysteine → L-Cysteine + 5-Oxoproline  (cytosol)

6. (5-L-Glutamyl)-L-amino-acid 5-glutamyltransferase (cyclizing), EC 2.3.2.4
   (5-L-Glutamyl)-L-amino acid → 5-Oxoproline + L-Amino acid  (cytosol)

7. S-adenosylmethioninamine:cadaverine 3-aminopropyltransferase, EC 2.5.1.16
   S-Adenosylmethioninamine + Cadaverine → H+ + 5-Methylthioadenosine + Aminopropylcadaverine  (cytosol)

8. 2'-deoxyribonucleoside-diphosphate:tryparedoxin-disulfide, EC 1.17.4.1
   H2O + 2'-Deoxyribonucleoside diphosphate + Tryparedoxin disulfide → 2 H+ + Ribonucleoside diphosphate + Tryparedoxin  (cytosol)

9. 2'-deoxyribonucleoside-diphosphate:trypanothione-disulfide, EC 1.17.4.1
   TSH + Ribonucleoside diphosphate → H2O + TSST + 2'-Deoxyribonucleoside diphosphate  (cytosol)